LPS core biosynthesis in Pusillimonas minor

Class: Bacterial outer membrane biogenesis. Proteins placed by automatic annotation (unreviewed entries).

Member: lipid IVA 3-deoxy-D-manno-octulosonic acid transferase (EC 2.4.99.12). Genes: GTU67_03120 (A0A842HLW4)
  lipid IVA (E. coli) + CMP-3-deoxy-beta-D-manno-octulosonate = alpha-Kdo-(2->6)-lipid IVA (E. coli) + CMP + H(+) [RHEA:28066]
Member: 3-deoxy-D-manno-octulosonic acid kinase (EC 2.7.1.166). Genes: kdkA (GTU67_13065, A0A842HTU9)
  an alpha-Kdo-(2->6)-lipid IVA + ATP = a 4-O-phospho-alpha-Kdo-(2->6)-lipid IVA + ADP + H(+) [RHEA:74271]
